A KEGG organism pathway
Organism: Oleispira antarctica (Prokaryotes > Bacteria > other Gammaproteobacteria > Oleispira)
The steps and any description are KEGG's general ones. This genome's genes are matched to them by orthology.

Reactions
- Palmitoyl-CoA => Hexadecanoic acid. Palmitoyl-CoA + H2O <=> CoA + Hexadecanoic acid (R01274, EC 3.1.2.2, 3.1.2.20, 3.1.2.-). Catalysed by acyl-CoA thioesterase I: OLEAN_C31760; acyl-CoA thioesterase II: tesB (OLEAN_C28970); acyl-CoA thioesterase: OLEAN_C38880.
- Stearoyl-CoA => Oleoyl-CoA. Stearoyl-CoA + 2 Ferrocytochrome b5 + Oxygen + 2 H+ <=> Oleoyl-CoA + 2 Ferricytochrome b5 + 2 H2O (R02222, EC 1.14.19.1). Catalysed by stearoyl-CoA desaturase (Delta-9 desaturase): OLEAN_C15790, OLEAN_C21980.
- Links Stearoyl-CoA and Oleoyl-CoA. Stearoyl-CoA + NADPH + H+ + Oxygen <=> Oleoyl-CoA + NADP+ + 2 H2O (R12048, EC 1.14.19.-). Catalysed by NADPH-dependent stearoyl-CoA 9-desaturase: OLEAN_C34830; stearoyl-CoA 9-desaturase NADPH oxidoreductase: OLEAN_C34840.
- Palmitoyl-CoA => Palmitoleoyl-CoA. Palmitoyl-CoA + 2 Ferrocytochrome b5 + Oxygen + 2 H+ <=> Palmitoleoyl-CoA + 2 Ferricytochrome b5 + 2 H2O (R12173, EC 1.14.19.1). Catalysed by stearoyl-CoA desaturase (Delta-9 desaturase): OLEAN_C15790, OLEAN_C21980.

The pathway described above: Biosynthesis of unsaturated fatty acids - Oleispira antarctica
KEGG pathway oai01040
Class: Metabolism > Lipid metabolism
